EMBL GEMs Marinomonas posidonica IVIA Po 181: Transport, Outer Membrane Porin
Organism: Marinomonas posidonica IVIA Po 181
190 reactions and 5 genes.
The model file names no subsystems; reactions are grouped by the subsystem or pathway that their identifiers have in BiGG, VMH, KEGG or MetaCyc, so a group may be only a fragment of its pathway.

reaction | equation | compartment | EC | gene rule | PMID
23CAMPtex: 23cAMP transport via diffusion (extracellular to periplasm) | 2',3'-Cyclic AMP [extracellular space] <=> 2',3'-Cyclic AMP [periplasm] | several | - | WP_013795217.1 | -
23CCMPtex: 23cCMP transport via diffusion (extracellular to periplasm) | 2',3'-Cyclic CMP [extracellular space] <=> 2',3'-Cyclic CMP [periplasm] | several | - | WP_013795217.1 | -
23CGMPtex: 23cGMP transport via diffusion (extracellular to periplasm) | 2',3'-Cyclic GMP [extracellular space] <=> 2',3'-Cyclic GMP [periplasm] | several | - | WP_013795217.1 | -
23CUMPtex: 23cUMP transport via diffusion (extracellular to periplasm) | 2',3'-Cyclic UMP [extracellular space] <=> 2',3'-Cyclic UMP [periplasm] | several | - | WP_013795217.1 | -
34dhpactex: Dihydroxyphenylacetaldehyde transport via diffusion (extracellular to periplasm) | 3,4-Dihydroxyphenylacetaldehyde [extracellular space] <=> 3,4-Dihydroxyphenylacetaldehyde [periplasm] | several | - | WP_013795217.1 | -
3AMPtex: 3AMP transport via diffusion (extracellular to periplasm) | 3'-AMP [extracellular space] <=> 3'-AMP [periplasm] | several | - | WP_013795217.1 | -
3CMPtex: 3CMP transport via diffusion (extracellular to periplasm) | 3'-cmp [extracellular space] <=> 3'-cmp [periplasm] | several | - | WP_013795217.1 | -
3GMPtex: 3GMP transport via diffusion (extracellular to periplasm) | 3'-GMP [extracellular space] <=> 3'-GMP [periplasm] | several | - | WP_013795217.1 | -
3hoxpactex: 3 hydroxyphenylacetic acid transport via diffusion extracellular to periplasm | 3 Hydroxyphenylacetic acid [extracellular space] <=> 3 Hydroxyphenylacetic acid [periplasm] | several | - | WP_013795217.1 or WP_013797996.1 | -
3HPPtex: 3-hydroxypropionate transport via diffusion (extracellular to periplasm) | 3-Hydroxypropanoate [extracellular space] <=> 3-Hydroxypropanoate [periplasm] | several | - | WP_013795217.1 | -
3PEPTtex: LalaDgluMdap (tripeptide) transport via diffusion (extracellular to periplasm) | L-alanine-D-glutamate-meso-2,6-diaminoheptanedioate [extracellular space] <=> L-alanine-D-glutamate-meso-2,6-diaminoheptanedioate [periplasm] | several | - | WP_013795217.1 | -
3UMPtex: 3UMP transport via diffusion (extracellular to periplasm) | 3'-UMP [extracellular space] <=> 3'-UMP [periplasm] | several | - | WP_013795217.1 | -
4PEPTtex: LalaDgluMdapDala (pentapeptide) transport via diffusion (extracellular to periplasm) | L-alanine-D-glutamate-meso-2,6-diaminoheptanedioate-D-alanine [extracellular space] <=> L-alanine-D-glutamate-meso-2,6-diaminoheptanedioate-D-alanine [periplasm] | several | - | WP_013795217.1 | -
ABUTtex: 4-aminobutyrate transport via diffusion (extracellular to periplasm) | 4-Aminobutanoate [extracellular space] <=> 4-Aminobutanoate [periplasm] | several | - | WP_013795217.1 | -
ACACtex: Acetoacetate transport via diffusion (extracellular to periplasm) | Acetoacetate [extracellular space] <=> Acetoacetate [periplasm] | several | - | WP_013795217.1 | -
ACALDtex: Acetaldehyde transport via diffusion (extracellular to periplasm) | Acetaldehyde [extracellular space] <=> Acetaldehyde [periplasm] | several | - | WP_013795217.1 | -
ACGAL1Ptex: N-acetyl-D-galactosamine 1-phosphate transport via diffusion (extracellular to periplasm) | N-Acetyl-D-galactosamine 1-phosphate [extracellular space] <=> N-Acetyl-D-galactosamine 1-phosphate [periplasm] | several | - | WP_013795217.1 | -
ACGAM1Ptex: N-acetyl-D-glucosamine 1-phosphate transport via diffusion (extracellular to periplasm) | N-Acetyl-D-glucosamine 1-phosphate [extracellular space] <=> N-Acetyl-D-glucosamine 1-phosphate [periplasm] | several | - | WP_013795217.1 | -
ACSERtex: O-Acetyl-L-serine transport via diffusion (extracellular to periplasm) | O-Acetyl-L-serine [extracellular space] <=> O-Acetyl-L-serine [periplasm] | several | - | WP_013795217.1 | -
ACtex: Acetate transport via diffusion (extracellular to periplasm) | Acetate [extracellular space] <=> Acetate [periplasm] | several | - | WP_013795217.1 or WP_013796025.1 or WP_041651312.1 | -
ADEtex: Adenine transport via diffusion (extracellular to periplasm) | Adenine [extracellular space] <=> Adenine [periplasm] | several | - | WP_013795217.1 | -
AGMtex: Agmatine transport via diffusion (extracellular to periplasm) | Agmatine [extracellular space] <=> Agmatine [periplasm] | several | - | WP_013795217.1 | -
ALAALAtex: D-alanyl-D-alanine (DalaDala) transport via diffusion (extracellular to periplasm) | D-Alanyl-D-alanine [extracellular space] <=> D-Alanyl-D-alanine [periplasm] | several | - | WP_013795217.1 | -
ALAtex: L-alanine transport via diffusion (extracellular to periplasm) | L-Alanine [extracellular space] <=> L-Alanine [periplasm] | several | - | WP_013795217.1 | -
AMPtex: AMP transport via diffusion (extracellular to periplasm) | AMP [extracellular space] <=> AMP [periplasm] | several | - | WP_013795217.1 | -
ANHGMtex: GlcNAc-anhMurNAc transport via diffusion (extracellular to periplasm) | N-Acetyl-D-glucosamine(anhydrous)N-Acetylmuramic acid [extracellular space] <=> N-Acetyl-D-glucosamine(anhydrous)N-Acetylmuramic acid [periplasm] | several | - | WP_013795217.1 | -
ARBtex: L-arabinose transport via diffusion (extracellular to periplasm) | L-Arabinose [extracellular space] <=> L-Arabinose [periplasm] | several | - | WP_013795217.1 | -
ARGtex: L-arginine transport via diffusion (extracellular to periplasm) | L-Arginine [extracellular space] <=> L-Arginine [periplasm] | several | - | WP_013795217.1 | -
ASNtex: L-asparagine transport via diffusion (extracellular to periplasm) | L-Asparagine [extracellular space] <=> L-Asparagine [periplasm] | several | - | WP_013795217.1 | -
ASO3tex: Arsenite transport via diffusion (extracellular to periplasm) | Arsenite [extracellular space] <=> Arsenite [periplasm] | several | - | WP_013795217.1 | -
ASPtex: L-aspartate transport via diffusion (extracellular to periplasm) | L-Aspartate [extracellular space] <=> L-Aspartate [periplasm] | several | - | WP_013795217.1 | -
BUTSO3tex: Butanesulfonate transport via diffusion (extracellular to periplasm) | Butanesulfonate [extracellular space] <=> Butanesulfonate [periplasm] | several | - | WP_013795217.1 or WP_013796025.1 or WP_041651312.1 | -
BUTtex: Butyrate transport via diffusion (extracellular to periplasm) | Butyrate (n-C4:0) [extracellular space] <=> Butyrate (n-C4:0) [periplasm] | several | - | WP_013795217.1 or WP_013796025.1 or WP_041651312.1 | -
CA2tex: Calcium (Ca+2) transport via diffusion (extracellular to periplasm) | Calcium [extracellular space] <=> Calcium [periplasm] | several | 3.6.3.8 | WP_013795217.1 or WP_013796025.1 or WP_041651312.1 | -
CGLYtex: L-Cysteinylglycine transport via diffusion (extracellular to periplasm) | Cys-Gly [extracellular space] <=> Cys-Gly [periplasm] | several | - | WP_013795217.1 | -
CHLtex: Choline transport via diffusion (extracellular to periplasm) | Choline [extracellular space] <=> Choline [periplasm] | several | - | WP_013795217.1 | -
CHTBStex: Chitobiose transport via diffusion (extracellular to periplasm) | N,N'-diacetylchitobiose [extracellular space] <=> N,N'-diacetylchitobiose [periplasm] | several | - | WP_013795217.1 | -
CLBtex: Cellobiose transport transport via diffusion extracellular to periplasm | Cellobiose [extracellular space] <=> Cellobiose [periplasm] | several | - | WP_013795217.1 or WP_013797996.1 | -
CLBtpp: Cellobiose transport via permease | Cellobiose [periplasm] => Cellobiose [cytosol] | several | - | - | -
CLtex: Chloride (Cl-1) transport via diffusion (extracellular to periplasm) | Chloride [extracellular space] <=> Chloride [periplasm] | several | - | WP_013795217.1 or WP_013796025.1 or WP_041651312.1 | -
CMPtex: CMP transport via diffusion (extracellular to periplasm) | CMP [extracellular space] <=> CMP [periplasm] | several | - | WP_013795217.1 | -
CMtex: Chloramphenicol transport via diffusion (extracellular to periplasm) | Chloramphenicol [extracellular space] <=> Chloramphenicol [periplasm] | several | - | WP_013795217.1 | -
CO2tex: CO2 transport via diffusion (extracellular to periplasm) | CO2 [extracellular space] <=> CO2 [periplasm] | several | - | WP_013795217.1 or WP_013796025.1 or WP_041651312.1 | -
COBALT2tex: Cobalt (Co+2) transport via diffusion (extracellular to periplasm) | Co2+ [extracellular space] <=> Co2+ [periplasm] | several | - | WP_013795217.1 or WP_013796025.1 or WP_041651312.1 | -
CSNtex: Cytosine transport via diffusion (extracellular to periplasm) | Cytosine [extracellular space] <=> Cytosine [periplasm] | several | - | WP_013795217.1 | -
CU2tex: Copper (Cu+2) transport via diffusion (extracellular to periplasm) | Cu2+ [extracellular space] <=> Cu2+ [periplasm] | several | - | WP_013795217.1 or WP_013796025.1 or WP_041651312.1 | -
CYNTtex: Cyanate transport via diffusion (extracellular to periplasm) | Cyanate [extracellular space] <=> Cyanate [periplasm] | several | - | WP_013795217.1 | -
CYStex: L-cysteine transport via diffusion (extracellular to periplasm) | L-Cysteine [extracellular space] <=> L-Cysteine [periplasm] | several | - | WP_013795217.1 | -
CYTDtex: Cytidine transport via diffusion (extracellular to periplasm) | Cytidine [extracellular space] <=> Cytidine [periplasm] | several | - | WP_013795217.1 | -
DALAtex: D-Alanine transport via diffusion (extracellular to periplasm) | D-Alanine [extracellular space] <=> D-Alanine [periplasm] | several | - | WP_013795217.1 | -
DAMPtex: DAMP transport via diffusion (extracellular to periplasm) | DAMP [extracellular space] <=> DAMP [periplasm] | several | - | WP_013795217.1 | -
DARBtex: D-arabinose transport via diffusion (extracellular to periplasm) | D Arabinose [extracellular space] <=> D Arabinose [periplasm] | several | - | WP_013795217.1 or WP_013797996.1 | -
DCAtex: Decanoate transport via diffusion (extracellular to periplasm) | Decanoate (n-C10:0) [extracellular space] <=> Decanoate (n-C10:0) [periplasm] | several | - | WP_013795217.1 | -
DCMPtex: DCMP transport via diffusion (extracellular to periplasm) | DCMP [extracellular space] <=> DCMP [periplasm] | several | - | WP_013795217.1 | -
DGMPtex: DGMP transport via diffusion (extracellular to periplasm) | DGMP [extracellular space] <=> DGMP [periplasm] | several | - | WP_013795217.1 | -
DGSNtex: Deoxyguanosine transport via diffusion (extracellular to periplasm) | Deoxyguanosine [extracellular space] <=> Deoxyguanosine [periplasm] | several | - | WP_013795217.1 | -
DHAtex: Dihydroxyacetone transport via diffusion (extracellular to periplasm) | Dihydroxyacetone [extracellular space] <=> Dihydroxyacetone [periplasm] | several | - | WP_013795217.1 | -
DIMPtex: DIMP transport via diffusion (extracellular to periplasm) | DIMP [extracellular space] <=> DIMP [periplasm] | several | - | WP_013795217.1 | -
DINStex: Deoxyinosine transport via diffusion (extracellular to periplasm) | Deoxyinosine [extracellular space] <=> Deoxyinosine [periplasm] | several | - | WP_013795217.1 | -
DMSOtex: Dimethyl sulfoxide transport via diffusion (extracellular to periplasm) | Dimethyl sulfoxide [extracellular space] <=> Dimethyl sulfoxide [periplasm] | several | - | WP_013795217.1 | -
DMStex: Dimethyl sulfide transport via diffusion (extracellular to periplasm) | Dimethyl sulfide [extracellular space] <=> Dimethyl sulfide [periplasm] | several | - | WP_013795217.1 | -
DOPAtex: Dopamine transport via diffusion (extracellular to periplasm) | Dopamine [extracellular space] <=> Dopamine [periplasm] | several | - | WP_013795217.1 | -
DOXRBCNtex: Doxorubicin transport via diffusion (extracellular to periplasm) | Doxorubicin [extracellular space] <=> Doxorubicin [periplasm] | several | - | WP_013795217.1 | -
DTMPtex: DTMP transport via diffusion (extracellular to periplasm) | DTMP [extracellular space] <=> DTMP [periplasm] | several | - | WP_013795217.1 | -
DUMPtex: DUMP transport via diffusion (extracellular to periplasm) | DUMP [extracellular space] <=> DUMP [periplasm] | several | - | WP_013795217.1 | -
ETHSO3tex: Ethanesulfonate transport via diffusion (extracellular to periplasm) | Ethanesulfonate [extracellular space] <=> Ethanesulfonate [periplasm] | several | - | WP_013795217.1 or WP_013796025.1 or WP_041651312.1 | -
ETOHtex: Ethanol transport via diffusion (extracellular to periplasm) | Ethanol [extracellular space] <=> Ethanol [periplasm] | several | - | WP_013795217.1 or WP_013796025.1 or WP_041651312.1 | -
FALDtex: Formaldehyde transport via diffusion (extracellular to periplasm) | Formaldehyde [extracellular space] <=> Formaldehyde [periplasm] | several | - | WP_013795217.1 | -
FE2tex: Iron (II) transport via diffusion (extracellular to periplasm) | Fe2+ [extracellular space] <=> Fe2+ [periplasm] | several | - | WP_013795217.1 or WP_013796025.1 or WP_041651312.1 | -
FE3tex: Iron (III) transport via diffusion (extracellular to periplasm) | Fe3+ [extracellular space] <=> Fe3+ [periplasm] | several | - | WP_013795217.1 or WP_013796025.1 or WP_041651312.1 | -
FORtex: Formate transport via diffusion (extracellular to periplasm) | Formate [extracellular space] <=> Formate [periplasm] | several | - | WP_013795217.1 or WP_013796025.1 or WP_041651312.1 | -
FRUtex: D-fructose transport via diffusion (extracellular to periplasm) | D-Fructose [extracellular space] <=> D-Fructose [periplasm] | several | - | WP_013795217.1 | -
FRUURtex: D-fructuronate transport via diffusion (extracellular) | D-Fructuronate [extracellular space] <=> D-Fructuronate [periplasm] | several | - | WP_013795217.1 | -
FUCtex: L-fucose transport via diffusion (extracellular to periplasm) | L-Fucose [extracellular space] <=> L-Fucose [periplasm] | several | - | WP_013795217.1 | -
FUMtex: Fumarate transport via diffusion (extracellular to periplasm) | Fumarate [extracellular space] <=> Fumarate [periplasm] | several | - | WP_013795217.1 | -
FUSAtex: Fusidic acid transport via diffusion (extracellular to periplasm) | Fusidic acid [extracellular space] <=> Fusidic acid [periplasm] | several | - | WP_013795217.1 | -
G1Ptex: D-glucose 1-phosphate transport via diffusion | D-Glucose 1-phosphate [extracellular space] <=> D-Glucose 1-phosphate [periplasm] | several | - | WP_013795217.1 | -
G3PCtex: Glycero-3-phosphocholine transport via diffusion (extracellular to periplasm) | Sn-Glycero-3-phosphocholine [extracellular space] <=> Sn-Glycero-3-phosphocholine [periplasm] | several | - | WP_013795217.1 | -
G3PEtex: Glycero-3-phosphoethanolamine transport via diffusion (extracellular to periplasm) | Sn-Glycero-3-phosphoethanolamine [extracellular space] <=> Sn-Glycero-3-phosphoethanolamine [periplasm] | several | - | WP_013795217.1 | -
G3PGtex: Glycerophoglycerol transport via diffusion (extracellular to periplasm) | Glycerophosphoglycerol [extracellular space] <=> Glycerophosphoglycerol [periplasm] | several | - | WP_013795217.1 | -
G3PItex: Glycero-3-phospho-1-inositol transport via diffusion (extracellular to periplasm) | Sn-Glycero-3-phospho-1-inositol [extracellular space] <=> Sn-Glycero-3-phospho-1-inositol [periplasm] | several | - | WP_013795217.1 | -
G3PStex: Glycerophosphserine transport via diffusion (extracellular to periplasm) | Glycerophosphoserine [extracellular space] <=> Glycerophosphoserine [periplasm] | several | - | WP_013795217.1 | -
GAL1Ptex: D-galactose 1-phosphate transport via diffusion (extracellular to periplasm) | Alpha-D-Galactose 1-phosphate [extracellular space] <=> Alpha-D-Galactose 1-phosphate [periplasm] | several | - | WP_013795217.1 | -
GALCTNtex: D-galactonate transport via diffusion (extracellular to periplasm) | D-Galactonate [extracellular space] <=> D-Galactonate [periplasm] | several | - | WP_013795217.1 | -
GALtex: D-galactose transport via diffusion (extracellular to periplasm) | D-Galactose [extracellular space] <=> D-Galactose [periplasm] | several | - | WP_013795217.1 | -
GALTtex: Galactitol transport via diffusion (extracellular to periplasm) | Galactitol [extracellular space] <=> Galactitol [periplasm] | several | - | WP_013795217.1 | -
GLCNtex: D-gluconate transport via diffusion (extracellular to periplasm) | D-Gluconate [extracellular space] <=> D-Gluconate [periplasm] | several | - | WP_013795217.1 | -
GLCtex: Glucose transport via diffusion (extracellular to periplasm) | D-Glucose [extracellular space] <=> D-Glucose [periplasm] | several | - | WP_013795217.1 | -
GLCUR1Ptex: D-glucuronate 1-phosphate transport via diffusion (extracellular to periplasm) | D-Glucuronate 1-phosphate [extracellular space] <=> D-Glucuronate 1-phosphate [periplasm] | several | - | WP_013795217.1 | -
GLCURtex: D-glucuronat transport via diffusion (extracellular to periplasm) | D-Glucuronate [extracellular space] <=> D-Glucuronate [periplasm] | several | - | WP_013795217.1 or WP_013796025.1 or WP_041651312.1 | -
GLNtex: L-glutamine transport via diffusion (extracellular to periplasm) | L-Glutamine [extracellular space] <=> L-Glutamine [periplasm] | several | - | WP_013795217.1 | -
GLUtex: L-glutamate transport via diffusion (extracellular to periplasm) | L-Glutamate [extracellular space] <=> L-Glutamate [periplasm] | several | - | WP_013795217.1 | -
GLYBtex: Glycine betaine transport via diffusion (extracellular to periplasm) | Glycine betaine [extracellular space] <=> Glycine betaine [periplasm] | several | - | WP_013795217.1 | -
GLYC2Ptex: Glycerol-2-phosphate transport via diffusion (extracellular to periplasm) | Glycerol 2-phosphate [extracellular space] <=> Glycerol 2-phosphate [periplasm] | several | - | WP_013795217.1 | -
GLYC3Ptex: Glycerol-3-phosphate transport via diffusion (extracellular to periplasm) | Glycerol 3-phosphate [extracellular space] <=> Glycerol 3-phosphate [periplasm] | several | - | WP_013795217.1 | -
GLYCLTtex: Glycolate transport via diffusion (extracellular to periplasm) | Glycolate [extracellular space] <=> Glycolate [periplasm] | several | - | WP_013795217.1 | -
GLYCtex: Glycerol transport via diffusion (extracellular to periplasm) | Glycerol [extracellular space] <=> Glycerol [periplasm] | several | - | WP_013795217.1 or WP_013796025.1 or WP_041651312.1 | -
GLYtex: Glycine transport via diffusion (extracellular to periplasm) | Glycine [extracellular space] <=> Glycine [periplasm] | several | - | WP_013795217.1 | -
GMPtex: GMP transport via diffusion (extracellular to periplasm) | GMP [extracellular space] <=> GMP [periplasm] | several | - | WP_013795217.1 | -
GSNtex: Guanosine transport via diffusion (extracellular to periplasm) | Guanosine [extracellular space] <=> Guanosine [periplasm] | several | - | WP_013795217.1 | -
GTHRDtex: Glutathione transport via diffusion (extracellular to periplasm) | Reduced glutathione [extracellular space] <=> Reduced glutathione [periplasm] | several | - | WP_013795217.1 | -
H2O2tex: Hydrogen peroxide transport via diffusion (external) | Hydrogen peroxide [extracellular space] <=> Hydrogen peroxide [periplasm] | several | - | WP_013795217.1 | -
H2Otex: H2O transport via diffusion (extracellular to periplasm) | H2O [extracellular space] <=> H2O [periplasm] | several | - | WP_013795217.1 or WP_013796025.1 or WP_013796274.1 or WP_041651312.1 (can also be spontaneous) | -
H2Stex: H2s transport via diffusion (extracellular to periplasm) | Hydrogen sulfide [extracellular space] <=> Hydrogen sulfide [periplasm] | several | - | WP_013795217.1 | -
H2tex: Hydrogen transport via diffusion (extracellular to periplasm) | H2 [extracellular space] <=> H2 [periplasm] | several | - | WP_013795217.1 or WP_013796025.1 or WP_041651312.1 | -
HIStex: L-histidine transport via diffusion (extracellular to periplasm) | L-Histidine [extracellular space] <=> L-Histidine [periplasm] | several | - | WP_013795217.1 | -
HOMtex: L-homoserine transport via diffusion (extracellular to periplasm) | L-Homoserine [extracellular space] <=> L-Homoserine [periplasm] | several | - | WP_013795217.1 | -
Htex: Proton transport via diffusion (extracellular to periplasm) | H+ [extracellular space] <=> H+ [periplasm] | several | - | WP_013795217.1 or WP_013796025.1 or WP_041651312.1 | -
HXAtex: Hexanoate transport via diffusion (extracellular to periplasm) | Hexanoate (n-C6:0) [extracellular space] <=> Hexanoate (n-C6:0) [periplasm] | several | - | WP_013795217.1 | -
HYXNtex: Hypoxanthine transport via diffusion (extracellular to periplasm) | Hypoxanthine [extracellular space] <=> Hypoxanthine [periplasm] | several | - | WP_013795217.1 or WP_013796025.1 or WP_041651312.1 | -
ILEtex: L-isoleucine transport via diffusion (extracellular to periplasm) | L-Isoleucine [extracellular space] <=> L-Isoleucine [periplasm] | several | - | WP_013795217.1 or WP_013796025.1 or WP_041651312.1 | -
IMPtex: IMP transport via diffusion (extracellular to periplasm) | IMP [extracellular space] <=> IMP [periplasm] | several | - | WP_013795217.1 | -
INDOLEtex: Indole transport via diffusion (extracellular to periplasm) | Indole [extracellular space] <=> Indole [periplasm] | several | - | WP_013795217.1 | -
INSTtex: Inositol transport via diffusion (extracellular to periplasm) | Myo-Inositol [extracellular space] <=> Myo-Inositol [periplasm] | several | - | WP_013795217.1 | -
ISETACtex: Isethionate transport via diffusion (extracellular to periplasm) | Isethionic acid [extracellular space] <=> Isethionic acid [periplasm] | several | - | WP_013795217.1 or WP_013796025.1 or WP_041651312.1 | -
Ktex: Potassium transport via diffusion (extracellular to periplasm) | Potassium [extracellular space] <=> Potassium [periplasm] | several | - | WP_013795217.1 or WP_013796025.1 or WP_041651312.1 | -
LALALGLUtex: L-alanyl-L-glutamate transport via diffusion (extracellular to periplasm) | L-alanine-L-glutamate [extracellular space] <=> L-alanine-L-glutamate [periplasm] | several | - | WP_013795217.1 | -
LCTStex: Lactose transport via diffusion (extracellular to periplasm) | Lactose [extracellular space] <=> Lactose [periplasm] | several | - | WP_013795217.1 | -
LEUtex: L-leucine transport via diffusion (extracellular to periplasm) | L-Leucine [extracellular space] <=> L-Leucine [periplasm] | several | - | WP_013795217.1 or WP_013796025.1 or WP_041651312.1 | -
L_LACtex: L-lactate transport via diffusion (extracellular to periplasm) | L-Lactate [extracellular space] <=> L-Lactate [periplasm] | several | - | WP_013795217.1 | -
LYStex: L-lysine transport via diffusion (extracellular to periplasm) | L-Lysine [extracellular space] <=> L-Lysine [periplasm] | several | - | WP_013795217.1 or WP_013796025.1 or WP_041651312.1 | -
MALtex: Malate transport via diffusion (extracellular to periplasm) | L-Malate [extracellular space] <=> L-Malate [periplasm] | several | - | WP_013795217.1 | -
MANtex: D-mannose transport via diffusion (extracellular to periplasm) | D-Mannose [extracellular space] <=> D-Mannose [periplasm] | several | - | WP_013795217.1 | -
MELIBtex: Melibiose transport via diffusion (extracellular to periplasm) | Melibiose [extracellular space] <=> Melibiose [periplasm] | several | - | WP_013795217.1 | -
MEOHtex: Methanol transport via diffusion (extracellular to periplasm) | Methanol [extracellular space] <=> Methanol [periplasm] | several | - | WP_013795217.1 or WP_013796025.1 or WP_041651312.1 | -
METtex: L-methionine transport via diffusion (extracellular to periplasm) | L-Methionine [extracellular space] <=> L-Methionine [periplasm] | several | - | WP_013795217.1 | -
MG2tex: Magnesium (Mg+2) transport via diffusion (extracellular to periplasm) | Magnesium [extracellular space] <=> Magnesium [periplasm] | several | - | WP_013795217.1 or WP_013796025.1 or WP_041651312.1 | -
MINCYCtex: Minocycline transport via diffusion (extracellular to periplasm) | Minocycline [extracellular space] <=> Minocycline [periplasm] | several | - | WP_013795217.1 | -
MNtex: Manganese (Mn+2) transport via diffusion (extracellular to periplasm) | Mn2+ [extracellular space] <=> Mn2+ [periplasm] | several | - | WP_013795217.1 or WP_013796025.1 or WP_041651312.1 | -
MOBDtex: Molybdate transport via diffusion (extracellular to periplasm) | Molybdate [extracellular space] <=> Molybdate [periplasm] | several | - | WP_013795217.1 or WP_013796025.1 or WP_041651312.1 | -
MSO3tex: Methanesulfonate transport via diffusion (extracellular to periplasm) | Methanesulfonate [extracellular space] <=> Methanesulfonate [periplasm] | several | - | WP_013795217.1 or WP_013796025.1 or WP_041651312.1 | -
N2Otex: Nitrious oxide transport via diffusion (extracellular to periplasm) | Nitrous oxide [extracellular space] <=> Nitrous oxide [periplasm] | several | - | WP_013795217.1 | -
NACtex: Nicotinic acid transport via diffusion (extracellular to periplasm) | Nicotinate [extracellular space] <=> Nicotinate [periplasm] | several | - | WP_013795217.1 | -
NAtex: Sodium transport via diffusion (extracellular to periplasm) | Sodium [extracellular space] <=> Sodium [periplasm] | several | - | WP_013795217.1 or WP_013796025.1 or WP_041651312.1 | -
NH4tex: Ammonia transport via diffusion (extracellular to periplasm) | Ammonium [extracellular space] <=> Ammonium [periplasm] | several | - | WP_013795217.1 or WP_013796025.1 or WP_041651312.1 (can also be spontaneous) | -
NI2tex: Nickel transport via diffusion (extracellular to periplasm) | Nickel [extracellular space] <=> Nickel [periplasm] | several | - | WP_013795217.1 or WP_013796025.1 or WP_041651312.1 | -
NMNtex: NMN transport via diffusion (extracellular to periplasm) | NMN [extracellular space] <=> NMN [periplasm] | several | - | WP_013795217.1 | -
NO2tex: Nitrite transport via diffusion (extracellular to periplasm) | Nitrite [extracellular space] <=> Nitrite [periplasm] | several | - | WP_013795217.1 or WP_013796025.1 or WP_041651312.1 | -
NO3tex: Nitrate transport via diffusion (extracellular to periplasm) | Nitrate [extracellular space] <=> Nitrate [periplasm] | several | - | WP_013795217.1 or WP_013796025.1 or WP_041651312.1 | -
NOtex: Nitric oxide transport via diffusion (extracellular to periplasm) | Nitric oxide [extracellular space] <=> Nitric oxide [periplasm] | several | - | WP_013795217.1 | -
O2tex: Oxygen transport via diffusion (extracellular to periplasm) | O2 [extracellular space] <=> O2 [periplasm] | several | - | WP_013795217.1 | -
OCTAtex: Octanoate transport via diffusion (extracellular to periplasm) | Octanoate (n-C8:0) [extracellular space] <=> Octanoate (n-C8:0) [periplasm] | several | - | WP_013795217.1 | -
ORNtex: Ornithine transport via diffusion (extracellular to periplasm) | Ornithine [extracellular space] <=> Ornithine [periplasm] | several | - | WP_013795217.1 | -
PACALDtex: Phenethylacetaldehyde transport via diffusion (extracellular to periplasm) | Phenylacetaldehyde [extracellular space] <=> Phenylacetaldehyde [periplasm] | several | - | WP_013795217.1 | -
PHEtex: L-phenylalanine transport via diffusion (extracellular to periplasm) | L-Phenylalanine [extracellular space] <=> L-Phenylalanine [periplasm] | several | - | WP_013795217.1 | -
PItex: Phosphate transport via diffusion (extracellular to periplasm) | Phosphate [extracellular space] <=> Phosphate [periplasm] | several | - | WP_013795217.1 or WP_013796025.1 or WP_041651312.1 | -
PPALtex: Propanal transport via diffusion (extracellular to periplasm) | Propanal [extracellular space] <=> Propanal [periplasm] | several | - | WP_013795217.1 | -
PPAtex: Propionate transport via diffusion | Propionate (n-C3:0) [extracellular space] <=> Propionate (n-C3:0) [periplasm] | several | - | WP_013795217.1 or WP_013796025.1 or WP_041651312.1 | -
PPPNtex: 3-phenylpropionate transport via diffusion (extracellular to periplasm) | Phenylpropanoate [extracellular space] <=> Phenylpropanoate [periplasm] | several | - | WP_013795217.1 | -
PROGLYtex: L-Prolinylglycine transport via diffusion (extracellular to periplasm) | L-Prolinylglycine [extracellular space] <=> L-Prolinylglycine [periplasm] | several | - | WP_013795217.1 | -
PROtex: L-proline transport via diffusion (extracellular to periplasm) | L-Proline [extracellular space] <=> L-Proline [periplasm] | several | - | WP_013795217.1 | -
PTRCtex: Putrescine transport via diffusion (extracellular to periplasm) | Putrescine [extracellular space] <=> Putrescine [periplasm] | several | - | WP_013795217.1 | -
PYRtex: Pyruvate transport via diffusion (extracellular to periplasm) | Pyruvate [extracellular space] <=> Pyruvate [periplasm] | several | - | WP_013795217.1 or WP_013796025.1 or WP_041651312.1 | -
QUIN2tex: Quinate transport via diffusion (extracellular to periplasm) | Quinate [extracellular space] <=> Quinate [periplasm] | several | - | WP_013795217.1 | -
RAFFtex: Raffinose transport transport via diffusion extracellular to periplasm | Raffinose [extracellular space] <=> Raffinose [periplasm] | several | - | WP_013795217.1 or WP_013797996.1 | -
RIBtex: Ribose transport via diffusion (extracellular to periplasm) | D-Ribose [extracellular space] <=> D-Ribose [periplasm] | several | - | WP_013795217.1 | -
SBTtex: D-sorbitol transport via diffusion (extracellular to periplasm) | D-Sorbitol [extracellular space] <=> D-Sorbitol [periplasm] | several | - | WP_013795217.1 | -
SERtex: L-serine transport via diffusion (extracellular to periplasm) | L-Serine [extracellular space] <=> L-Serine [periplasm] | several | - | WP_013795217.1 | -
SO3tex: Sulfite transport via diffusion (extracellular to periplasm) | Sulfite [extracellular space] <=> Sulfite [periplasm] | several | - | WP_013795217.1 or WP_013796025.1 or WP_041651312.1 | -
SO4tex: Sulfate transport via diffusion (extracellular to periplasm) | Sulfate [extracellular space] <=> Sulfate [periplasm] | several | - | WP_013795217.1 or WP_013796025.1 or WP_041651312.1 | -
SPMDtex: Spermidine transport via diffusion (extracellular to periplasm) | Spermidine [extracellular space] <=> Spermidine [periplasm] | several | - | WP_013795217.1 | -
SUCCtex: Succinate transport via diffusion (extracellular to periplasm) | Succinate [extracellular space] <=> Succinate [periplasm] | several | - | WP_013795217.1 | -
SUCRtex: Sucrose transport transport via diffusion (extracellular to periplasm) | Sucrose [extracellular space] <=> Sucrose [periplasm] | several | - | WP_013795217.1 | -
TARTRDtex: D-tartrate transport via diffusion (extracellular to periplasm) | D-tartrate [extracellular space] <=> D-tartrate [periplasm] | several | - | WP_013795217.1 | -
TARTRtex: Tartrate transport via diffusion (extracellular to periplasm) | L-tartrate [extracellular space] <=> L-tartrate [periplasm] | several | - | WP_013795217.1 | -
TAURtex: Taurine transport via diffusion (extracellular to periplasm) | Taurine [extracellular space] <=> Taurine [periplasm] | several | - | WP_013795217.1 or WP_013796025.1 or WP_041651312.1 | -
TETtex: Tetrathionate transport via diffusion extracellular to periplasm | Tetrathionate [extracellular space] <=> Tetrathionate [periplasm] | several | - | WP_013795217.1 | -
THMDtex: Thymidine transport via diffusion (extracellular to periplasm) | Thymidine [extracellular space] <=> Thymidine [periplasm] | several | - | WP_013795217.1 | -
THMtex: Thiamine transport via diffusion (extracellular to periplasm) | Thiamin [extracellular space] <=> Thiamin [periplasm] | several | - | WP_013795217.1 | -
THRtex: L-threonine transport via diffusion (extracellular to periplasm) | L-Threonine [extracellular space] <=> L-Threonine [periplasm] | several | - | WP_013795217.1 | -
TMAOtex: Trimethylamine N-oxide transport via diffusion (extracellular to periplasm) | Trimethylamine N-oxide [extracellular space] <=> Trimethylamine N-oxide [periplasm] | several | - | WP_013795217.1 | -
TMAtex: Trimethylamine transport via diffusion (extracellular to periplasm) | Trimethylamine [extracellular space] <=> Trimethylamine [periplasm] | several | - | WP_013795217.1 | -
TREtex: Trehalose transport via diffusion (extracellular to periplasm) | Trehalose [extracellular space] <=> Trehalose [periplasm] | several | - | WP_013795217.1 | -
TRPtex: L-tryptophan transport via diffusion (extracellular to periplasm) | L-Tryptophan [extracellular space] <=> L-Tryptophan [periplasm] | several | - | WP_013795217.1 | -
TSULtex: Thiosulfate transport via diffusion (extracellular to periplasm) | Thiosulfate [extracellular space] <=> Thiosulfate [periplasm] | several | - | WP_013795217.1 or WP_013796025.1 or WP_041651312.1 | -
TTRCYCtex: Tetracycline transport via diffusion (extracellular to periplasm) | Tetracycline [extracellular space] <=> Tetracycline [periplasm] | several | - | WP_013795217.1 | -
TYRtex: L-tyrosine transport via diffusion (extracellular to periplasm) | L-Tyrosine [extracellular space] <=> L-Tyrosine [periplasm] | several | - | WP_013795217.1 | -
UACGAMtex: UDP-N-acetyl-D-glucosamine transport via diffusion (extracellular to periplasm) | UDP-N-acetyl-D-glucosamine [extracellular space] <=> UDP-N-acetyl-D-glucosamine [periplasm] | several | - | WP_013795217.1 | -
UDPACGALtex: UDP-N-acetyl-D-galactosamine transport via diffusion (extracellular to periplasm) | UDP-N-acetyl-D-galactosamine [extracellular space] <=> UDP-N-acetyl-D-galactosamine [periplasm] | several | - | WP_013795217.1 | -
UDPGALtex: UDPgalactose transport via diffusion (extracellular to periplasm) | UDPgalactose [extracellular space] <=> UDPgalactose [periplasm] | several | - | WP_013795217.1 | -
UDPGLCURtex: UDP-D-glucuronate transport via diffusion (extracellular to periplasm) | UDP-D-glucuronate [extracellular space] <=> UDP-D-glucuronate [periplasm] | several | - | WP_013795217.1 | -
UDPGtex: UDPglucose transport via diffusion (extracellular to periplasm) | UDPglucose [extracellular space] <=> UDPglucose [periplasm] | several | - | WP_013795217.1 | -
UMPtex: UMP transport via diffusion (extracellular to periplasm) | UMP [extracellular space] <=> UMP [periplasm] | several | - | WP_013795217.1 | -
UREAtex: Urea transport via diffusion (extracellular to periplasm) | Urea [extracellular space] <=> Urea [periplasm] | several | - | WP_013795217.1 | -
VALtex: L-valine transport via diffusion (extracellular to periplasm) | L-Valine [extracellular space] <=> L-Valine [periplasm] | several | - | WP_013795217.1 or WP_013796025.1 or WP_041651312.1 | -
XANtex: Xanthine transport via diffusion (extracellular to periplasm) | Xanthine [extracellular space] <=> Xanthine [periplasm] | several | - | WP_013795217.1 | -
XMPtex: XMP transport via diffusion (extracellular to periplasm) | Xanthosine 5'-phosphate [extracellular space] <=> Xanthosine 5'-phosphate [periplasm] | several | - | WP_013795217.1 | -
XTSNtex: Xanthosine transport via diffusion (extracellular to periplasm) | Xanthosine [extracellular space] <=> Xanthosine [periplasm] | several | - | WP_013795217.1 | -
XYLtex: D-xylose transport via diffusion (extracellular to periplasm) | D-Xylose [extracellular space] <=> D-Xylose [periplasm] | several | - | WP_013795217.1 | -
Zn2tex: Zinc (Zn+2) transport via diffusion (extracellular to periplasm) | Zinc [extracellular space] <=> Zinc [periplasm] | several | - | WP_013795217.1 or WP_013796025.1 or WP_041651312.1 | -